Pathway: Lysosome - Aulosira laxa
KEGG pathway alax04142
Organism: Aulosira laxa (Prokaryotes > Bacteria > Cyanobacteriota > Aulosira)
Projected from a reference pathway through KEGG orthologs, so not all of it need apply to this organism.
Class: Cellular Processes > Transport and catabolism

[Genes]
NIES50_49270: hypothetical protein [K13444; EC 1.8.3.7]
NIES50_06780: hypothetical protein [K24915]
NIES50_18530: hypothetical protein [K24915]
NIES50_37450: hypothetical protein [K24915]
